Homologous recombination - Corynebacterium amycolatum
KEGG pathway camc03440
Organism: Corynebacterium amycolatum (Prokaryotes > Bacteria > Actinomycetota > Corynebacterium)
Genes are placed on KEGG's reference pathway by orthology. The organism may not use every step.
Class: Genetic Information Processing > Replication and repair

Genes:
- I6I65_07365: single-stranded DNA-binding protein [K03111]
- I6I65_10615: single-stranded DNA-binding protein [K03111]
- I6I65_10775: single-stranded DNA-binding protein [K03111]
- recF (I6I65_07540): DNA replication/repair protein RecF [K03629]
- recO (I6I65_04425): DNA repair protein RecO [K03584]
- recR (I6I65_08295): recombination protein RecR [K06187]
- recA (I6I65_01705): recombinase RecA [K03553]
- polA (I6I65_03360): DNA polymerase I [K02335; EC 2.7.7.7]
- ruvA (I6I65_02110): Holliday junction branch migration protein RuvA [K03550]
- ruvB (I6I65_02115): Holliday junction branch migration DNA helicase RuvB [K03551; EC 5.6.2.4]
- ruvC (I6I65_02105): crossover junction endodeoxyribonuclease RuvC [K01159; EC 3.1.21.10]
- I6I65_01250: ATP-dependent DNA helicase RecG [K03655; EC 5.6.2.4]
- dnaE (I6I65_03695): DNA polymerase III subunit alpha [K02337; EC 2.7.7.7]
- dnaN (I6I65_07535): DNA polymerase III subunit beta [K02338; EC 2.7.7.7]
- I6I65_08285: DNA polymerase III subunit gamma and tau [K02343; EC 2.7.7.7]
- I6I65_00055: DNA polymerase III subunit delta [K02340; EC 2.7.7.7]
- I6I65_08705: DNA polymerase III subunit delta' [K02341; EC 2.7.7.7]
- I6I65_00910: 3'-5' exonuclease [K02342; EC 2.7.7.7]
- I6I65_01065: 3'-5' exonuclease [K02342; EC 2.7.7.7]
- I6I65_03645: DNA polymerase III subunit epsilon [K02342; EC 2.7.7.7]
- I6I65_03940: DEDD exonuclease domain-containing protein [K02342; EC 2.7.7.7]
- I6I65_08330: DNA polymerase III subunit epsilon [K02342; EC 2.7.7.7]
- I6I65_02295: primosomal protein N' [K04066; EC 5.6.2.4]
